biotin biosynthesis I in Aeromonas bestiarum
Subsystem of Aeromonas_bestiarum_S12_bc12_testmultiplegenomes (TheMEMOLab/SalmonMicrobialGenomeAtlas_SMGA), a genome-scale metabolic model of Aeromonas bestiarum. It holds 8 reactions and 11 genes.
The model file names no subsystems; reactions are grouped by the subsystem or pathway that their identifiers have in BiGG, VMH, KEGG or MetaCyc, so a group may be only a fragment of its pathway.

- 2 S-Adenosyl-L-methionine + L-Cysteine + Dethiobiotin => 2 L-Methionine + L-Alanine + Biotin + 2 5'-Deoxyadenosine in the cytosol. biotin synthase (EC 2.8.1.6), encoded by Aeromonas_bestiarum_S12_bc12__testmultiplegenomes.RAST.CDS.2854.
- Malonyl-[acyl-carrier protein] + Malonyl-acp-methyl-ester <=> CO2 + ACP + 3-Ketoglutaryl-ACP-methyl-ester in the cytosol. 3 oxo glutaryl acp methyl ester synthase, encoded by Aeromonas_bestiarum_S12_bc12__testmultiplegenomes.RAST.CDS.1885 or Aeromonas_bestiarum_S12_bc12__testmultiplegenomes.RAST.CDS.878 or Aeromonas_bestiarum_S12_bc12__testmultiplegenomes.RAST.CDS.2149 or Aeromonas_bestiarum_S12_bc12__testmultiplegenomes.RAST.CDS.875 or Aeromonas_bestiarum_S12_bc12__testmultiplegenomes.RAST.CDS.861.
- H+ + Nicotinamide adenine dinucleotide phosphate - reduced + 3-Ketoglutaryl-ACP-methyl-ester <=> Nicotinamide adenine dinucleotide phosphate + 3-Hydroxyglutaryl-ACP-methyl-ester in the cytosol. 3 oxo glutaryl acp methyl ester reductase (EC 1.1.1.100), encoded by Aeromonas_bestiarum_S12_bc12__testmultiplegenomes.RAST.CDS.877 or Aeromonas_bestiarum_S12_bc12__testmultiplegenomes.RAST.CDS.2151.
- 3-Hydroxyglutaryl-ACP-methyl-ester => H2O + Enoylglutaryl-ACP-methyl-esters in the cytosol. RXN 11477c (EC 4.2.1.59), encoded by Aeromonas_bestiarum_S12_bc12__testmultiplegenomes.RAST.CDS.3227.
- H+ + Nicotinamide adenine dinucleotide phosphate - reduced + Enoylglutaryl-ACP-methyl-esters <=> Nicotinamide adenine dinucleotide phosphate + Glutaryl-ACP-methyl-esters in the cytosol. RXN 11478c (EC 1.3.1.10), encoded by Aeromonas_bestiarum_S12_bc12__testmultiplegenomes.RAST.CDS.4377 or Aeromonas_bestiarum_S12_bc12__testmultiplegenomes.RAST.CDS.1698.
- Malonyl-[acyl-carrier protein] + Glutaryl-ACP-methyl-esters => CO2 + ACP + 3-Ketopimeloyl-ACP-methyl-esters in the cytosol. RXN 11479c (EC 2.3.1.41), encoded by Aeromonas_bestiarum_S12_bc12__testmultiplegenomes.RAST.CDS.1885 or Aeromonas_bestiarum_S12_bc12__testmultiplegenomes.RAST.CDS.875 or Aeromonas_bestiarum_S12_bc12__testmultiplegenomes.RAST.CDS.861 or Aeromonas_bestiarum_S12_bc12__testmultiplegenomes.RAST.CDS.878.
- H+ + Nicotinamide adenine dinucleotide phosphate - reduced + 3-Ketopimeloyl-ACP-methyl-esters <=> Nicotinamide adenine dinucleotide phosphate + 3-hydroxypimeloyl-ACP-methyl-esters in the cytosol. 3 oxo pimeloyl acp methyl ester reductase (EC 1.1.1.100), encoded by Aeromonas_bestiarum_S12_bc12__testmultiplegenomes.RAST.CDS.877 or Aeromonas_bestiarum_S12_bc12__testmultiplegenomes.RAST.CDS.2151.
- 3-hydroxypimeloyl-ACP-methyl-esters => H2O + Enoylpimeloyl-ACP-methyl-esters in the cytosol. RXN 11481c (EC 4.2.1.59), encoded by Aeromonas_bestiarum_S12_bc12__testmultiplegenomes.RAST.CDS.3227.

Genes: Aeromonas_bestiarum_S12_bc12__testmultiplegenomes.RAST.CDS.2854, Aeromonas_bestiarum_S12_bc12__testmultiplegenomes.RAST.CDS.877, Aeromonas_bestiarum_S12_bc12__testmultiplegenomes.RAST.CDS.2151, Aeromonas_bestiarum_S12_bc12__testmultiplegenomes.RAST.CDS.3227, Aeromonas_bestiarum_S12_bc12__testmultiplegenomes.RAST.CDS.4377, Aeromonas_bestiarum_S12_bc12__testmultiplegenomes.RAST.CDS.1698, Aeromonas_bestiarum_S12_bc12__testmultiplegenomes.RAST.CDS.1885, Aeromonas_bestiarum_S12_bc12__testmultiplegenomes.RAST.CDS.875, Aeromonas_bestiarum_S12_bc12__testmultiplegenomes.RAST.CDS.861, Aeromonas_bestiarum_S12_bc12__testmultiplegenomes.RAST.CDS.878, Aeromonas_bestiarum_S12_bc12__testmultiplegenomes.RAST.CDS.2149